Histidine metabolism - Cutibacterium granulosum
KEGG pathway cgrn00340
Organism: Cutibacterium granulosum (Prokaryotes > Bacteria > Actinomycetota > Cutibacterium)
Projected from a reference pathway through KEGG orthologs, so not all of it need apply to this organism.
Class: Metabolism > Amino acid metabolism

Histidine biosynthesis, PRPP => histidine (module M00026, complete in this genome)
Step 1: 5-Phospho-alpha-D-ribose 1-diphosphate <=> 1-(5-Phospho-D-ribosyl)-ATP. 1-(5-Phospho-D-ribosyl)-ATP + Diphosphate <=> ATP + 5-Phospho-alpha-D-ribose 1-diphosphate (R01071, EC 2.4.2.17). Catalysed by ATP phosphoribosyltransferase: hisG (4412665_01534).
Step 2: 1-(5-Phospho-D-ribosyl)-ATP => Phosphoribosyl-AMP. 1-(5-Phospho-D-ribosyl)-ATP + H2O <=> Phosphoribosyl-AMP + Diphosphate (R04035, EC 3.6.1.31). Catalysed by phosphoribosyl-ATP pyrophosphohydrolase: hisE (4412665_01535).
Step 3: Phosphoribosyl-AMP => 5-(5-Phospho-D-ribosylaminoformimino)-1-(5-phosphoribosyl)-imidazole-4-carboxamide. Phosphoribosyl-AMP + H2O <=> 5-(5-Phospho-D-ribosylaminoformimino)-1-(5-phosphoribosyl)-imidazole-4-carboxamide (R04037, EC 3.5.4.19). Catalysed by phosphoribosyl-AMP cyclohydrolase: 4412665_01363.
Step 4: 5-(5-Phospho-D-ribosylaminoformimino)-1-(5-phosphoribosyl)-imidazole-4-carboxamide <=> N-(5'-Phospho-D-1'-ribulosylformimino)-5-amino-1-(5''-phospho-D-ribosyl)-4-imidazolecarboxamide (R04640, EC 5.3.1.16). Catalysed by phosphoribosyl isomerase A: priA_2 (4412665_01352).
Step 5: N-(5'-Phospho-D-1'-ribulosylformimino)-5-amino-1-(5''-phospho-D-ribosyl)-4-imidazolecarboxamide => D-erythro-1-(Imidazol-4-yl)glycerol 3-phosphate. N-(5'-Phospho-D-1'-ribulosylformimino)-5-amino-1-(5''-phospho-D-ribosyl)-4-imidazolecarboxamide + L-Glutamine <=> D-erythro-1-(Imidazol-4-yl)glycerol 3-phosphate + 1-(5'-Phosphoribosyl)-5-amino-4-imidazolecarboxamide + L-Glutamate (R04558, EC 4.3.2.10). Catalysed by imidazole glycerol-phosphate synthase subunit HisF: hisF (4412665_01497); imidazole glycerol-phosphate synthase subunit HisH: hisH (4412665_01354).
Step 6: D-erythro-1-(Imidazol-4-yl)glycerol 3-phosphate => 3-(Imidazol-4-yl)-2-oxopropyl phosphate. D-erythro-1-(Imidazol-4-yl)glycerol 3-phosphate <=> 3-(Imidazol-4-yl)-2-oxopropyl phosphate + H2O (R03457, EC 4.2.1.19). Catalysed by imidazoleglycerol-phosphate dehydratase: hisB (4412665_01355).
Step 7: 3-(Imidazol-4-yl)-2-oxopropyl phosphate <=> L-Histidinol phosphate. L-Histidinol phosphate + 2-Oxoglutarate <=> 3-(Imidazol-4-yl)-2-oxopropyl phosphate + L-Glutamate (R03243, EC 2.6.1.9). Catalysed by histidinol-phosphate aminotransferase: hisC (4412665_01356), pat (4412665_00434).
Step 8: L-Histidinol phosphate => L-Histidinol. L-Histidinol phosphate + H2O <=> L-Histidinol + Orthophosphate (R03013, EC 3.1.3.15). Catalysed by histidinol-phosphatase: hisN (4412665_01425).
Step 9: L-Histidinol => L-Histidinal. L-Histidinol + NAD+ <=> L-Histidinal + NADH + H+ (R03012, EC 1.1.1.23). Catalysed by histidinol dehydrogenase: hisD (4412665_01357).
Step 10: L-Histidinal => L-Histidine. L-Histidinal + H2O + NAD+ <=> L-Histidine + NADH + H+ (R01163, EC 1.1.1.23). Catalysed by histidinol dehydrogenase: hisD.

Histidine degradation, histidine => N-formiminoglutamate => glutamate (module M00045, partly present)
Step 1: L-Histidine => Urocanate. L-Histidine <=> Urocanate + Ammonia (R01168, EC 4.3.1.3). Catalysed by histidine ammonia-lyase: 4412665_00287, 4412665_01158.
Step 2: Urocanate => 4-Imidazolone-5-propanoate. 4-Imidazolone-5-propanoate <=> Urocanate + H2O (R02914, EC 4.2.1.49). Catalysed by urocanate hydratase: hutU_1 (4412665_00283), hutU_2 (4412665_01164).
Step 3: 4-Imidazolone-5-propanoate => N-Formimino-L-glutamate. 4-Imidazolone-5-propanoate + H2O <=> N-Formimino-L-glutamate (R02288, EC 3.5.2.7). Catalysed by imidazolonepropionase: hutI_1 (4412665_00286), hutI_2 (4412665_01159).
Step 4: N-Formimino-L-glutamate => N-Formyl-L-glutamate. Reaction R02286. No gene is listed for this step.
Step 5: N-Formyl-L-glutamate => L-Glutamate. Reaction R00525. No gene is listed for this step.

Further reactions
N-Methylhistamine => Methylimidazole acetaldehyde. N-Methylhistamine + H2O + Oxygen <=> Methylimidazole acetaldehyde + Ammonia + Hydrogen peroxide (R04674, EC 1.4.3.4). Catalysed by monoamine oxidase: puo (4412665_00236).

Modules complete in this genome
Histidine biosynthesis, PRPP => histidine (M00026)
